A KEGG organism pathway
Organism: Luteimicrobium xylanilyticum (Prokaryotes > Bacteria > Actinomycetota > Luteimicrobium)
The steps and any description are KEGG's general ones. This genome's genes are matched to them by orthology.

## Genes
  rpoB (KDY119_00809): DNA-directed RNA polymerase [K03043; EC 2.7.7.6]
  rpoC (KDY119_00810): DNA-directed RNA polymerase [K03046; EC 2.7.7.6]
  rpoA (KDY119_00843): DNA-directed RNA polymerase [K03040; EC 2.7.7.6]
  rpoZ (KDY119_01848): DNA-directed RNA polymerase [K03060; EC 2.7.7.6]

The pathway described above: RNA polymerase - Luteimicrobium xylanilyticum
KEGG pathway lxl03020
Class: Genetic Information Processing > Transcription
